One carbon pool by folate in Ornithinibacillus massiliensis
Subsystem of 1944633.3 (emmamglass/ProbioticsAndWomensHealth), a genome-scale metabolic model of Ornithinibacillus massiliensis. It holds 15 reactions and 10 genes.
The model file names no subsystems; reactions are grouped by the subsystem or pathway that their identifiers have in BiGG, VMH, KEGG or MetaCyc, so a group may be only a fragment of its pathway.
Gene identifiers with a prefix, such as ocn:CUC15_11165, appear to be sequence matches in KEGG and can belong to other species.

reaction | equation | compartment | EC | gene rule | PMID
rxn24149_c: RXN-6321 | 5-Formyltetrahydrofolate + H+ → 5-10-Methenyltetrahydrofolate + H2O | cytosol | 2.1.2.10 | ocn:CUC15_11165 | -
rxn35246_c: Methenyltetrahydrofolate Cyclohydrolase | H+ + 10-Formyltetrahydrofolate ⇌ H2O + 5-10-Methenyltetrahydrofolate | cytosol | 3.5.4.9 | vne:CFK40_09820 | -
rxn32777_c: Methylenetetrahydrofolate Dehydrogenase (Nadp+) | NADPH + 5-10-Methenyltetrahydrofolate ⇌ NADP + 5-10-Methylenetetrahydrofolate | cytosol | 1.5.1.5 | vne:CFK40_09820 | -
rxn35346_c: 5-Methyltetrahydrofolate:Nad+ Oxidoreductase | NADH + H+ + 5-10-Methylenetetrahydrofolate ⇌ 5-Methyltetrahydrofolate + NAD | cytosol | 1.5.1.20 | bbar:RHAL1_02630 | -
rxn31870_c: 5,10-methylenetetrahydrofolate reductase (FADH)-(NADP) | NADPH + H+ + 5-10-Methylenetetrahydrofolate ⇌ NADP + 5-Methyltetrahydrofolate | cytosol | 1.5.1.20 | bbar:RHAL1_02630 | -
rxn35343_c: N2-Formyl-N1-(5-phospho-D-ribosyl)glycinamide formyltransferase | 2 H+ + Tetrahydrofolate + N-Formyl-GAR ⇌ H2O + 5-10-Methenyltetrahydrofolate + GAR | cytosol | 2.1.2.2 | vhl:BME96_02790 | -
rxn32228_c: 5-Formyltetrahydrofolate Cyclo-Ligase | ATP + 5-Formyltetrahydrofolate → ADP + Phosphate + 5-10-Methenyltetrahydrofolate | cytosol | 6.3.3.2 | lao:AOX59_05375 | -
rxn30128_c: 10-Formyltetrahydrofolate:L-methionyl-tRNA N-formyltransferase | 10-Formyltetrahydrofolate + L-Methionyl-tRNA ⇌ Tetrahydrofolate + N-Formylmethionyl-tRNA + H+ | cytosol | 2.1.2.9 | eat:EAT1b_2867 or srg:XF24_00311 or ocn:CUC15_08920 | -
rxn31923_c: Formate--Tetrahydrofolate Ligase | ATP + Formate + Tetrahydrofolate ⇌ ADP + Phosphate + 10-Formyltetrahydrofolate | cytosol | 6.3.4.3 | vil:CFK37_15045 | -
rxn12649_c: 5,6,7,8-Tetrahydrofolate:Nadp+ Oxidoreductase | Folate + 2 NADPH + 2 H+ ⇌ 2 NADP + Tetrahydrofolate | cytosol | 1.5.1.3 | lao:AOX59_04440 | -
rxn30104_c: 5,6,7,8-tetrahydrofolate:NADP+ oxidoreductase | NADP + Tetrahydrofolate ⇌ NADPH + H+ + Dihydrofolate | cytosol | 1.5.1.3 | lao:AOX59_04440 | -
rxn01601_c: Dihydrofolate:NAD+ oxidoreductase | Dihydrofolate + NAD ⇌ NADH + H+ + Folate | cytosol | 1.5.1.3 | lao:AOX59_04440 | -
rxn14120_c: 5,6,7,8-Tetrahydrofolate:NAD+ oxidoreductase | 2 NAD + Tetrahydrofolate ⇌ 2 NADH + 2 H+ + Folate | cytosol | 1.5.1.3 | lao:AOX59_04440 | -
rxn01602_c: Dihydrofolate:NADP+ oxidoreductase | NADP + Dihydrofolate ⇌ NADPH + H+ + Folate | cytosol | 1.5.1.3 | lao:AOX59_04440 | -
rxn32434_c: 5,6,7,8-Tetrahydrofolate:NAD+ oxidoreductase | NADH + H+ + Dihydrofolate ⇌ NAD + Tetrahydrofolate | cytosol | 1.5.1.3 | lao:AOX59_04440 | -